A KEGG organism pathway
Organism: Acanthaster planci (crown-of-thorns starfish) (Eukaryotes > Animals > other Deuterostomes > Echinoderms)
Derived from the reference map by orthology, which does not show that the pathway is active here.

## Reaction sequence 1
1) Acyl-CoA + Acetyl-CoA => 3-Oxoacyl-CoA. Acyl-CoA + Acetyl-CoA <=> CoA + 3-Oxoacyl-CoA (R00391, EC 2.3.1.16). Catalysed by acetyl-CoA acyltransferase 2: 110982367; acetyl-CoA acyltransferase: hadhb (110978726).
2) 3-Oxoacyl-CoA <=> (3S)-3-Hydroxyacyl-CoA. (3S)-3-Hydroxyacyl-CoA + NAD+ <=> 3-Oxoacyl-CoA + NADH + H+ (R01778, EC 1.1.1.211, 1.1.1.35). Catalysed by 3-hydroxyacyl-CoA dehydrogenase: hadh (110986845); enoyl-CoA hydratase / long-chain 3-hydroxyacyl-CoA dehydrogenase: hadha (110978691).
3) (3S)-3-Hydroxyacyl-CoA <=> trans-2,3-Dehydroacyl-CoA. (3S)-3-Hydroxyacyl-CoA <=> trans-2,3-Dehydroacyl-CoA + H2O (R02685, EC 4.2.1.17). Catalysed by enoyl-CoA hydratase: echs1 (110986119); enoyl-CoA hydratase / long-chain 3-hydroxyacyl-CoA dehydrogenase: hadha.
4) trans-2,3-Dehydroacyl-CoA => Acyl-CoA. Acyl-CoA + NADP+ <=> trans-2,3-Dehydroacyl-CoA + NADPH + H+ (R07162, EC 1.3.1.38). Catalysed by mitochondrial enoyl-[acyl-carrier protein] reductase / trans-2-enoyl-CoA reductase: 110978587.
5) From the substrate of step 1: Butanoyl-CoA + Acetyl-CoA => 3-Oxohexanoyl-CoA. Acetyl-CoA + Butanoyl-CoA <=> CoA + 3-Oxohexanoyl-CoA (R01177, EC 2.3.1.16). Catalysed by acetyl-CoA acyltransferase 2: 110982367; acetyl-CoA acyltransferase: hadhb.
6) 3-Oxohexanoyl-CoA <=> (S)-Hydroxyhexanoyl-CoA. (S)-Hydroxyhexanoyl-CoA + NAD+ <=> 3-Oxohexanoyl-CoA + NADH + H+ (R04748, EC 1.1.1.211, 1.1.1.35). Catalysed by 3-hydroxyacyl-CoA dehydrogenase: hadh; enoyl-CoA hydratase / long-chain 3-hydroxyacyl-CoA dehydrogenase: hadha.
7) (S)-Hydroxyhexanoyl-CoA <=> trans-Hex-2-enoyl-CoA. (S)-Hydroxyhexanoyl-CoA <=> trans-Hex-2-enoyl-CoA + H2O (R04749, EC 4.2.1.17). Catalysed by enoyl-CoA hydratase: echs1; enoyl-CoA hydratase / long-chain 3-hydroxyacyl-CoA dehydrogenase: hadha.
8) trans-Hex-2-enoyl-CoA => Hexanoyl-CoA. trans-Hex-2-enoyl-CoA + NADPH + H+ <=> Hexanoyl-CoA + NADP+ (R06985, EC 1.3.1.38). Catalysed by mitochondrial enoyl-[acyl-carrier protein] reductase / trans-2-enoyl-CoA reductase: 110978587.
9) Hexanoyl-CoA + Acetyl-CoA => 3-Oxooctanoyl-CoA. Hexanoyl-CoA + Acetyl-CoA <=> CoA + 3-Oxooctanoyl-CoA (R04747, EC 2.3.1.16). Catalysed by acetyl-CoA acyltransferase 2: 110982367; acetyl-CoA acyltransferase: hadhb.
10) 3-Oxooctanoyl-CoA <=> (S)-3-Hydroxyoctanoyl-CoA. (S)-3-Hydroxyoctanoyl-CoA + NAD+ <=> 3-Oxooctanoyl-CoA + NADH + H+ (R04745, EC 1.1.1.211, 1.1.1.35). Catalysed by 3-hydroxyacyl-CoA dehydrogenase: hadh; enoyl-CoA hydratase / long-chain 3-hydroxyacyl-CoA dehydrogenase: hadha.
11) (S)-3-Hydroxyoctanoyl-CoA <=> trans-Oct-2-enoyl-CoA. (S)-3-Hydroxyoctanoyl-CoA <=> trans-Oct-2-enoyl-CoA + H2O (R04746, EC 4.2.1.17). Catalysed by enoyl-CoA hydratase: echs1; enoyl-CoA hydratase / long-chain 3-hydroxyacyl-CoA dehydrogenase: hadha.
12) trans-Oct-2-enoyl-CoA => Octanoyl-CoA. Octanoyl-CoA + NADP+ <=> trans-Oct-2-enoyl-CoA + NADPH + H+ (R03776, EC 1.3.1.38). Catalysed by mitochondrial enoyl-[acyl-carrier protein] reductase / trans-2-enoyl-CoA reductase: 110978587.
13) Octanoyl-CoA + Acetyl-CoA => 3-Oxodecanoyl-CoA. Octanoyl-CoA + Acetyl-CoA <=> CoA + 3-Oxodecanoyl-CoA (R03778, EC 2.3.1.16). Catalysed by acetyl-CoA acyltransferase 2: 110982367; acetyl-CoA acyltransferase: hadhb.
14) 3-Oxodecanoyl-CoA <=> (S)-Hydroxydecanoyl-CoA. (S)-Hydroxydecanoyl-CoA + NAD+ <=> 3-Oxodecanoyl-CoA + NADH + H+ (R04743, EC 1.1.1.211, 1.1.1.35). Catalysed by 3-hydroxyacyl-CoA dehydrogenase: hadh; enoyl-CoA hydratase / long-chain 3-hydroxyacyl-CoA dehydrogenase: hadha.
15) (S)-Hydroxydecanoyl-CoA <=> trans-Dec-2-enoyl-CoA. (S)-Hydroxydecanoyl-CoA <=> trans-Dec-2-enoyl-CoA + H2O (R04744, EC 4.2.1.17). Catalysed by enoyl-CoA hydratase: echs1; enoyl-CoA hydratase / long-chain 3-hydroxyacyl-CoA dehydrogenase: hadha.
16) trans-Dec-2-enoyl-CoA => Decanoyl-CoA. Decanoyl-CoA + NADP+ <=> trans-Dec-2-enoyl-CoA + NADPH + H+ (R04753, EC 1.3.1.38). Catalysed by mitochondrial enoyl-[acyl-carrier protein] reductase / trans-2-enoyl-CoA reductase: 110978587.
17) Decanoyl-CoA + Acetyl-CoA => 3-Oxododecanoyl-CoA. Decanoyl-CoA + Acetyl-CoA <=> CoA + 3-Oxododecanoyl-CoA (R04742, EC 2.3.1.16). Catalysed by acetyl-CoA acyltransferase 2: 110982367; acetyl-CoA acyltransferase: hadhb.
18) 3-Oxododecanoyl-CoA <=> (S)-3-Hydroxydodecanoyl-CoA. (S)-3-Hydroxydodecanoyl-CoA + NAD+ <=> 3-Oxododecanoyl-CoA + NADH + H+ (R04741, EC 1.1.1.211, 1.1.1.35). Catalysed by 3-hydroxyacyl-CoA dehydrogenase: hadh; enoyl-CoA hydratase / long-chain 3-hydroxyacyl-CoA dehydrogenase: hadha.
19) (S)-3-Hydroxydodecanoyl-CoA <=> 2-trans-Dodecenoyl-CoA. (S)-3-Hydroxydodecanoyl-CoA <=> 2-trans-Dodecenoyl-CoA + H2O (R04170, EC 4.2.1.17). Catalysed by enoyl-CoA hydratase: echs1; enoyl-CoA hydratase / long-chain 3-hydroxyacyl-CoA dehydrogenase: hadha.
20) 2-trans-Dodecenoyl-CoA => Lauroyl-CoA. Lauroyl-CoA + NADP+ <=> 2-trans-Dodecenoyl-CoA + NADPH + H+ (R03856, EC 1.3.1.38). Catalysed by mitochondrial enoyl-[acyl-carrier protein] reductase / trans-2-enoyl-CoA reductase: 110978587.
21) Lauroyl-CoA + Acetyl-CoA => 3-Oxotetradecanoyl-CoA. Lauroyl-CoA + Acetyl-CoA <=> CoA + 3-Oxotetradecanoyl-CoA (R03858, EC 2.3.1.16). Catalysed by acetyl-CoA acyltransferase 2: 110982367; acetyl-CoA acyltransferase: hadhb.
22) 3-Oxotetradecanoyl-CoA <=> (S)-3-Hydroxytetradecanoyl-CoA. (S)-3-Hydroxytetradecanoyl-CoA + NAD+ <=> 3-Oxotetradecanoyl-CoA + NADH (R04739, EC 1.1.1.211, 1.1.1.35). Catalysed by 3-hydroxyacyl-CoA dehydrogenase: hadh; enoyl-CoA hydratase / long-chain 3-hydroxyacyl-CoA dehydrogenase: hadha.
23) (S)-3-Hydroxytetradecanoyl-CoA <=> trans-Tetradec-2-enoyl-CoA. (S)-3-Hydroxytetradecanoyl-CoA <=> trans-Tetradec-2-enoyl-CoA + H2O (R04740, EC 4.2.1.17). Catalysed by enoyl-CoA hydratase: echs1; enoyl-CoA hydratase / long-chain 3-hydroxyacyl-CoA dehydrogenase: hadha.
24) trans-Tetradec-2-enoyl-CoA => Tetradecanoyl-CoA. Tetradecanoyl-CoA + NADP+ <=> trans-Tetradec-2-enoyl-CoA + NADPH + H+ (R03989, EC 1.3.1.38). Catalysed by mitochondrial enoyl-[acyl-carrier protein] reductase / trans-2-enoyl-CoA reductase: 110978587.
25) Tetradecanoyl-CoA + Acetyl-CoA => 3-Oxopalmitoyl-CoA. Tetradecanoyl-CoA + Acetyl-CoA <=> CoA + 3-Oxopalmitoyl-CoA (R03991, EC 2.3.1.16). Catalysed by acetyl-CoA acyltransferase 2: 110982367; acetyl-CoA acyltransferase: hadhb.
26) 3-Oxopalmitoyl-CoA <=> (S)-3-Hydroxyhexadecanoyl-CoA. (S)-3-Hydroxyhexadecanoyl-CoA + NAD+ <=> 3-Oxopalmitoyl-CoA + NADH + H+ (R04737, EC 1.1.1.211, 1.1.1.35). Catalysed by 3-hydroxyacyl-CoA dehydrogenase: hadh; enoyl-CoA hydratase / long-chain 3-hydroxyacyl-CoA dehydrogenase: hadha.
27) (S)-3-Hydroxyhexadecanoyl-CoA <=> trans-Hexadec-2-enoyl-CoA. (S)-3-Hydroxyhexadecanoyl-CoA <=> trans-Hexadec-2-enoyl-CoA + H2O (R04738, EC 4.2.1.17). Catalysed by enoyl-CoA hydratase: echs1; enoyl-CoA hydratase / long-chain 3-hydroxyacyl-CoA dehydrogenase: hadha.
28) trans-Hexadec-2-enoyl-CoA => Palmitoyl-CoA. Palmitoyl-CoA + NADP+ <=> trans-Hexadec-2-enoyl-CoA + NADPH + H+ (R01278, EC 1.3.1.38). Catalysed by mitochondrial enoyl-[acyl-carrier protein] reductase / trans-2-enoyl-CoA reductase: 110978587.

## Further reactions
  Palmitoyl-CoA => Hexadecanoic acid. Palmitoyl-CoA + H2O <=> CoA + Hexadecanoic acid (R01274, EC 3.1.2.2, 3.1.2.22). Catalysed by acyl-coenzyme A thioesterase 1/2/4: 110978425; palmitoyl-protein thioesterase: ppt1 (110985522), ppt2 (110990262); acyl-coenzyme A thioesterase 7: 110976520.
  Malonyl-CoA + Very-long-chain acyl-CoA => Very-long-chain 3-oxoacyl-CoA. Very-long-chain acyl-CoA + Malonyl-CoA <=> Very-long-chain 3-oxoacyl-CoA + CO2 + CoA (R10825, EC 2.3.1.199). Catalysed by elongation of very long chain fatty acids protein 6: elovl6 (110990276); elongation of very long chain fatty acids protein 4: elovl4 (110987689), 110987690, 110991136; elongation of very long chain fatty acids protein 7: 110989975.
  Very-long-chain 3-oxoacyl-CoA => Very-long-chain (3R)-3-hydroxyacyl-CoA. Very-long-chain (3R)-3-hydroxyacyl-CoA + NADP+ <=> Very-long-chain 3-oxoacyl-CoA + NADPH + H+ (R10826, EC 1.1.1.330). Catalysed by 17beta-estradiol 17-dehydrogenase / very-long-chain 3-oxoacyl-CoA reductase: 110981629.
  Very-long-chain (3R)-3-hydroxyacyl-CoA => Very-long-chain trans-2,3-dehydroacyl-CoA. Very-long-chain (3R)-3-hydroxyacyl-CoA <=> Very-long-chain trans-2,3-dehydroacyl-CoA + H2O (R10827, EC 4.2.1.134). Catalysed by very-long-chain (3R)-3-hydroxyacyl-CoA dehydratase: 110979520, hacd3 (110987860).
  Very-long-chain trans-2,3-dehydroacyl-CoA => Long-chain acyl-CoA. Very-long-chain acyl-CoA + NADP+ <=> Very-long-chain trans-2,3-dehydroacyl-CoA + NADPH + H+ (R10828, EC 1.3.1.93). Catalysed by very-long-chain enoyl-CoA reductase: 110985205.
  Long-chain acyl-CoA => Long-chain fatty acid. Long-chain acyl-CoA + H2O <=> Long-chain fatty acid + CoA (R09450, EC 3.1.2.2). Catalysed by acyl-coenzyme A thioesterase 1/2/4: 110978425; acyl-coenzyme A thioesterase 7: 110976520.

## Other genes on the map
  110986239: acyl-coenzyme
  110990476: acyl-coenzyme
  110990477: acyl-coenzyme
  110990478: acyl-coenzyme
  110990479: acyl-coenzyme
  110990480: acyl-coenzyme

The pathway described above: Fatty acid elongation - Acanthaster planci (crown-of-thorns starfish)
KEGG pathway aplc00062
Class: Metabolism > Lipid metabolism

## Modules complete in this genome
  Fatty acid elongation in endoplasmic reticulum (M00415)
  Fatty acid elongation in mitochondria (M00085)
